Organism: Oropetium thomaeum
Source: MapMan bin assignment (PLAZA 5.0)

Genes assigned to this bin (1):
- Ot_Chr7_g13421

MapMan bin: Cytoskeleton organisation > microtubular network > microtubule dynamics > cortical microtubule organisation > Exocyst complex recruiting factor (VETH)
Identifier: 20.1.5.4.1
Parent bin: Cytoskeleton organisation > microtubular network > microtubule dynamics > cortical microtubule organisation
